Organism: Lactuca sativa
Source: MapMan bin assignment (PLAZA 5.0)

Phosphoribosyldiphosphate 5-amidotransferase (2):
Lsat_1_v5_gn_8_126900, Lsat_1_v5_gn_9_69161

Adenylosuccinate synthase (2):
Lsat_1_v5_gn_8_80221, Lsat_1_v5_gn_9_27481

Glycinamide synthetase (1):
Lsat_1_v5_gn_7_76800

Glycinamide transformylase (1):
Lsat_1_v5_gn_5_121860

Formylglycinamidine synthase (1):
Lsat_1_v5_gn_6_96581

Aminoimidazole synthase (10):
Lsat_1_v5_gn_8_28960, Lsat_1_v5_gn_6_3740, Lsat_1_v5_gn_7_86280, Lsat_1_v5_gn_3_29341, Lsat_1_v5_gn_4_175621, Lsat_1_v5_gn_0_24560, Lsat_1_v5_gn_4_184420, Lsat_1_v5_gn_5_90561, Lsat_1_v5_gn_3_120781, Lsat_1_v5_gn_9_22280

Aminoimidazole carboxylase (2):
Lsat_1_v5_gn_3_106720, Lsat_1_v5_gn_9_121981

N-succinyl 5-aminoimidazole-4-carboxamide synthase (1):
Lsat_1_v5_gn_1_2520

Adenylosuccinate lyase (2):
Lsat_1_v5_gn_2_122660, Lsat_1_v5_gn_7_58981

Bifunctional 5-aminoimidazole-4-carboxamide transformylase and IMP cyclohydrolase (1):
Lsat_1_v5_gn_4_97540

MapMan bin: Nucleotide metabolism > purines > ribonucleotide (RN) anabolism
Identifier: 6.1.1
Parent bin: Nucleotide metabolism > purines
Child terms with annotated genes: Nucleotide metabolism > purines > ribonucleotide (RN) anabolism > phosphoribosyldiphosphate 5-amidotransferase (2); Nucleotide metabolism > purines > ribonucleotide (RN) anabolism > adenylosuccinate synthase (2); Nucleotide metabolism > purines > ribonucleotide (RN) anabolism > glycinamide RN synthetase (GARS) (1); Nucleotide metabolism > purines > ribonucleotide (RN) anabolism > glycinamide RN transformylase (1); Nucleotide metabolism > purines > ribonucleotide (RN) anabolism > formylglycinamidine RN synthase (1); Nucleotide metabolism > purines > ribonucleotide (RN) anabolism > aminoimidazole RN synthase (10); Nucleotide metabolism > purines > ribonucleotide (RN) anabolism > aminoimidazole RN carboxylase (2); Nucleotide metabolism > purines > ribonucleotide (RN) anabolism > N-succinyl 5-aminoimidazole-4-carboxamide RN synthase (1); Nucleotide metabolism > purines > ribonucleotide (RN) anabolism > adenylosuccinate lyase (2); Nucleotide metabolism > purines > ribonucleotide (RN) anabolism > bifunctional 5-aminoimidazole-4-carboxamide RN transformylase and IMP cyclohydrolase (1)
